Organism: Sequoiadendron giganteum
Source: MapMan bin assignment (PLAZA 5.0)

Genes assigned to this bin (4):
SEGI_11902 SEGI_08796 SEGI_29623 SEGI_14637

MapMan bin: Amino acid metabolism > degradation > branched-chain amino acid > acyl-CoA dehydrogenase oxidation > electron transfer flavoprotein-ubiquinone oxidoreductase (ETF-QO)
Identifier: 4.2.7.8.2
Parent bin: Amino acid metabolism > degradation > branched-chain amino acid > acyl-CoA dehydrogenase oxidation
